Gut microbiome atlas model msp_1873: Glycerolipid metabolism
Organism: unclassified Clostridiales 2 (metagenomic species pangenome msp_1873)
9 reactions.
The model file names no subsystems; reactions are grouped by the subsystem or pathway that their identifiers have in BiGG, VMH, KEGG or MetaCyc, so a group may be only a fragment of its pathway.

1. Glycerol:NAD+ oxidoreductase (rxn00763), EC 1.1.1.1, 1.1.1.2, 1.1.1.21, 1.1.1.72
   NADH + H+ + D-Glyceraldehyde → NAD + Glycerol  (cytosol)

2. Glycerol:NADP+ oxidoreductase (rxn00765), EC 1.1.1.1, 1.1.1.2, 1.1.1.21, 1.1.1.72
   NADPH + H+ + D-Glyceraldehyde → NADP + Glycerol  (cytosol)

3. acyl-CoA:sn-glycerol-3-phosphate 1-O-acyltransferase (rxn05901), EC 2.3.1.15
   Glycerol-3-phosphate + Acyl-CoA → CoA + 1-Acyl-sn-glycerol 3-phosphate  (cytosol)

4. 1-acylglycerol-3-phosphate O-acyltransferase (rxn06140), EC 2.3.1.51
   1-Acyl-sn-glycerol 3-phosphate + Acyl-CoA → CoA + 1,2-diacyl-sn-glycerol 3-phosphate  (cytosol)

5. ATP:1,2-diacylglycerol 3-phosphotransferase (rxn06139), EC 2.7.1.107
   ATP + 1,2-Diacyl-sn-glycerol → ADP + 1,2-diacyl-sn-glycerol 3-phosphate  (cytosol)

6. 1,2-Diacyl-sn-glycerol acylhydrolase (rxn06217), EC 3.1.1.3, 3.1.1.79
   H2O + 1,2-Diacyl-sn-glycerol → Carboxylic acid + H+ + Glyceride  (cytosol)

7. Glycerol-ester acylhydrolase (rxn00983), EC 3.1.1.23, 3.1.1.79
   H2O + Glyceride → Carboxylic acid + H+ + Glycerol  (cytosol)

8. UDPglucose:1,2-diacylglycerol 3-D-glucosyltransferase (rxn06219), EC 2.4.1.157
   UDP-glucose + 1,2-Diacyl-sn-glycerol ⇌ UDP + Glcbeta1->3acyl2Gro  (cytosol)

9. Diglucosyl diacylglycerol synthase (rxn06671), EC 2.4.1.-
   UDP-glucose + Glcbeta1->3acyl2Gro ⇌ UDP + Diglucosyl-diacylglycerol  (cytosol)